Organism: Gloeocapsopsis dulcis AAB1, genome GCA_032163395.1 (Cyanobacteriota); 7 of 11 orthologous groups of one pathway present.

- ThiC, 4-amino-2-methyl-5-hydroxymethylpyrimidine (HMP) synthase ThiC (COG0422; EC 4.1.99.17): P0S91_16555 (WNN87914.1, 458 aa)
  5-amino-1-(5-phospho-beta-D-ribosyl)imidazole + S-adenosyl-L-methionine = 4-amino-2-methyl-5-(phosphooxymethyl)pyrimidine + CO + 5'-deoxyadenosine + formate + L-methionine + 3 H(+)
- ThiD, Hydroxymethylpyrimidine/phosphomethylpyrimidine kinase (COG0351; EC 2.7.1.49;EC 2.7.4.7): P0S91_20385 (WNN88616.1, 271 aa)
  4-amino-5-hydroxymethyl-2-methylpyrimidine + ATP = 4-amino-2-methyl-5-(phosphooxymethyl)pyrimidine + ADP + H(+); 4-amino-2-methyl-5-(phosphooxymethyl)pyrimidine + ATP = 4-amino-2-methyl-5-(diphosphooxymethyl)pyrimidine + ADP
- ThiS, Sulfur carrier protein ThiS (COG2104): P0S91_15820 (WNN87776.1, 70 aa)
- ThiE, Thiamine monophosphate synthase (COG0352; EC 2.5.1.3): P0S91_15815 (WNN91992.1, 361 aa)
  (1) 2-[(2R,5Z)-2-carboxy-4-methylthiazol-5(2H)-ylidene]ethyl phosphate + 4-amino-2-methyl-5-(diphosphooxymethyl)pyrimidine + 2 H(+) = thiamine phosphate + CO2 + diphosphate. (2) 2-(2-carboxy-4-methylthiazol-5-yl)ethyl phosphate + 4-amino-2-methyl-5-(diphosphooxymethyl)pyrimidine + 2 H(+) = thiamine phosphate + CO2 + diphosphate. (3) 4-methyl-5-(2-phosphooxyethyl)-thiazole + 4-amino-2-methyl-5-(diphosphooxymethyl)pyrimidine + H(+) = thiamine phosphate + diphosphate
- ThiG, Thiazole synthase ThiGH, ThiG subunit (COG2022; EC 2.8.1.10): P0S91_12935 (WNN87244.1, 658 aa)
  [ThiS sulfur-carrier protein]-C-terminal-Gly-aminoethanethioate + 2-iminoacetate + 1-deoxy-D-xylulose 5-phosphate = [ThiS sulfur-carrier protein]-C-terminal Gly-Gly + 2-[(2R,5Z)-2-carboxy-4-methylthiazol-5(2H)-ylidene]ethyl phosphate + 2 H2O + H(+)
- ThiH, 2-iminoacetate synthase ThiH (COG1060; EC 4.1.99.19): P0S91_18030 (WNN88181.1, 315 aa), P0S91_19785 (WNN88504.1, 386 aa)
  L-tyrosine + S-adenosyl-L-methionine + NADPH = 2-iminoacetate + 4-methylphenol + 5'-deoxyadenosine + L-methionine + NADP(+)
- ThiL, Thiamine monophosphate kinase (COG0611; EC 2.7.4.16): P0S91_25200 (WNN89490.1, 343 aa)
  thiamine phosphate + ATP = thiamine diphosphate + ADP
Not found in this genome: ThiI (COG0301), ThiM (COG2145), ThiN (COG1564), ThiR (COG1992)

Pathway or system: Thiamine biosynthesis.
